Histidine metabolism - Citrus sinensis (Valencia orange)
KEGG pathway cit00340
Organism: Citrus sinensis (Valencia orange) (Eukaryotes > Plants > Eudicots > Rue family)
Derived from the reference map by orthology, which does not show that the pathway is active here.
Class: Metabolism > Amino acid metabolism

Histidine biosynthesis, PRPP => histidine (module M00026, complete in this genome)
1) 5-Phospho-alpha-D-ribose 1-diphosphate <=> 1-(5-Phospho-D-ribosyl)-ATP. 1-(5-Phospho-D-ribosyl)-ATP + Diphosphate <=> ATP + 5-Phospho-alpha-D-ribose 1-diphosphate (R01071, EC 2.4.2.17). Catalysed by ATP phosphoribosyltransferase: 102610975.
2) 1-(5-Phospho-D-ribosyl)-ATP => Phosphoribosyl-AMP. 1-(5-Phospho-D-ribosyl)-ATP + H2O <=> Phosphoribosyl-AMP + Diphosphate (R04035, EC 3.6.1.31). Catalysed by phosphoribosyl-AMP cyclohydrolase / phosphoribosyl-ATP pyrophosphohydrolase: 102608490.
3) Phosphoribosyl-AMP => 5-(5-Phospho-D-ribosylaminoformimino)-1-(5-phosphoribosyl)-imidazole-4-carboxamide. Phosphoribosyl-AMP + H2O <=> 5-(5-Phospho-D-ribosylaminoformimino)-1-(5-phosphoribosyl)-imidazole-4-carboxamide (R04037, EC 3.5.4.19). Catalysed by phosphoribosyl-AMP cyclohydrolase / phosphoribosyl-ATP pyrophosphohydrolase: 102608490.
4) 5-(5-Phospho-D-ribosylaminoformimino)-1-(5-phosphoribosyl)-imidazole-4-carboxamide <=> N-(5'-Phospho-D-1'-ribulosylformimino)-5-amino-1-(5''-phospho-D-ribosyl)-4-imidazolecarboxamide (R04640, EC 5.3.1.16). Catalysed by phosphoribosylformimino-5-aminoimidazole carboxamide ribotide isomerase: 102622375.
5) N-(5'-Phospho-D-1'-ribulosylformimino)-5-amino-1-(5''-phospho-D-ribosyl)-4-imidazolecarboxamide => D-erythro-1-(Imidazol-4-yl)glycerol 3-phosphate. N-(5'-Phospho-D-1'-ribulosylformimino)-5-amino-1-(5''-phospho-D-ribosyl)-4-imidazolecarboxamide + L-Glutamine <=> D-erythro-1-(Imidazol-4-yl)glycerol 3-phosphate + 1-(5'-Phosphoribosyl)-5-amino-4-imidazolecarboxamide + L-Glutamate (R04558, EC 4.3.2.10). Catalysed by imidazole glycerol-phosphate synthase: 102621956.
6) D-erythro-1-(Imidazol-4-yl)glycerol 3-phosphate => 3-(Imidazol-4-yl)-2-oxopropyl phosphate. D-erythro-1-(Imidazol-4-yl)glycerol 3-phosphate <=> 3-(Imidazol-4-yl)-2-oxopropyl phosphate + H2O (R03457, EC 4.2.1.19). Catalysed by imidazoleglycerol-phosphate dehydratase: 102628679.
7) 3-(Imidazol-4-yl)-2-oxopropyl phosphate <=> L-Histidinol phosphate. L-Histidinol phosphate + 2-Oxoglutarate <=> 3-(Imidazol-4-yl)-2-oxopropyl phosphate + L-Glutamate (R03243, EC 2.6.1.9). Catalysed by histidinol-phosphate aminotransferase: 102626379.
8) L-Histidinol phosphate => L-Histidinol. L-Histidinol phosphate + H2O <=> L-Histidinol + Orthophosphate (R03013, EC 3.1.3.15). Catalysed by inositol-phosphate phosphatase / L-galactose 1-phosphate phosphatase / histidinol-phosphatase: 102617016.
9) L-Histidinol => L-Histidinal. L-Histidinol + NAD+ <=> L-Histidinal + NADH + H+ (R03012, EC 1.1.1.23). Catalysed by histidinol dehydrogenase: 102615083.
10) L-Histidinal => L-Histidine. L-Histidinal + H2O + NAD+ <=> L-Histidine + NADH + H+ (R01163, EC 1.1.1.23). Catalysed by histidinol dehydrogenase: 102615083.

Further reactions
L-Glutamate + L-Cysteine => gamma-L-Glutamyl-L-cysteine. ATP + L-Glutamate + L-Cysteine <=> ADP + Orthophosphate + gamma-L-Glutamyl-L-cysteine (R00894, EC 6.3.2.2). Catalysed by glutamate---cysteine ligase: 102610891.
Imidazole-4-acetaldehyde => Imidazole-4-acetate. Imidazole-4-acetaldehyde + NAD+ + H2O <=> Imidazole-4-acetate + NADH + H+ (R04065, EC 1.2.1.3). Catalysed by aldehyde dehydrogenase (NAD+): 102608060, 102611460, 102613074, 102615535, 102620499, 102624275, 102627492; aldehyde dehydrogenase family 7 member A1: 102620491.
Carnosine => beta-Alanyl-N(pi)-methyl-L-histidine. S-Adenosyl-L-methionine + Carnosine <=> S-Adenosyl-L-homocysteine + beta-Alanyl-N(pi)-methyl-L-histidine (R02144, EC 2.1.1.22). Catalysed by carnosine N-methyltransferase: 102617870.

Modules complete in this genome
Histidine biosynthesis, PRPP => histidine (M00026)
